A KEGG organism pathway
Organism: Yersinia aldovae (Prokaryotes > Bacteria > Enterobacteria > Yersinia)
The steps and any description are KEGG's general ones. This genome's genes are matched to them by orthology.

Reactions
- UDP-N-acetyl-alpha-D-glucosamine => UDP-N-acetyl-3-(1-carboxyvinyl)-D-glucosamine. Phosphoenolpyruvate + UDP-N-acetyl-alpha-D-glucosamine <=> UDP-N-acetyl-3-(1-carboxyvinyl)-D-glucosamine + Orthophosphate (R00660, EC 2.5.1.7). Catalysed by UDP-N-acetylglucosamine 1-carboxyvinyltransferase: murA (AT01_2031).
- UDP-N-acetyl-3-(1-carboxyvinyl)-D-glucosamine => UDP-N-acetylmuramate. UDP-N-acetylmuramate + NAD+ <=> UDP-N-acetyl-3-(1-carboxyvinyl)-D-glucosamine + NADH + H+ (R03191, EC 1.3.1.98). Catalysed by UDP-N-acetylmuramate dehydrogenase: murB (AT01_2193).
- UDP-N-acetylmuramate => UDP-N-acetylmuramoyl-L-alanine. ATP + UDP-N-acetylmuramate + L-Alanine <=> ADP + Orthophosphate + UDP-N-acetylmuramoyl-L-alanine (R03193, EC 6.3.2.8). Catalysed by UDP-N-acetylmuramate--alanine ligase: murC (AT01_3200).
- UDP-N-acetylmuramoyl-L-alanine => UDP-N-acetylmuramoyl-L-alanyl-D-glutamate. ATP + UDP-N-acetylmuramoyl-L-alanine + D-Glutamate <=> ADP + Orthophosphate + UDP-N-acetylmuramoyl-L-alanyl-D-glutamate (R02783, EC 6.3.2.9). Catalysed by UDP-N-acetylmuramoylalanine--D-glutamate ligase: murD (AT01_3197).
- UDP-N-acetylmuramoyl-L-alanyl-gamma-D-glutamyl-L-lysine + D-Alanyl-D-alanine => UDPMurNAc(oyl-L-Ala-D-gamma-Glu-L-Lys-D-Ala-D-Ala). ATP + UDP-N-acetylmuramoyl-L-alanyl-gamma-D-glutamyl-L-lysine + D-Alanyl-D-alanine <=> ADP + Orthophosphate + UDPMurNAc(oyl-L-Ala-D-gamma-Glu-L-Lys-D-Ala-D-Ala) (R04573, EC 6.3.2.10). Catalysed by UDP-N-acetylmuramoyl-tripeptide--D-alanyl-D-alanine ligase: murF (AT01_3195).
- UDPMurNAc(oyl-L-Ala-D-gamma-Glu-L-Lys-D-Ala-D-Ala) + di-trans,poly-cis-Undecaprenyl phosphate => MurAc(oyl-L-Ala-D-gamma-Glu-L-Lys-D-Ala-D-Ala)-diphospho-undecaprenol. UDPMurNAc(oyl-L-Ala-D-gamma-Glu-L-Lys-D-Ala-D-Ala) + di-trans,poly-cis-Undecaprenyl phosphate <=> UMP + MurAc(oyl-L-Ala-D-gamma-Glu-L-Lys-D-Ala-D-Ala)-diphospho-undecaprenol (R05629, EC 2.7.8.13). Catalysed by phospho-N-acetylmuramoyl-pentapeptide-transferase: mraY (AT01_3196).
- MurAc(oyl-L-Ala-D-gamma-Glu-L-Lys-D-Ala-D-Ala)-diphospho-undecaprenol => Undecaprenyl-diphospho-N-acetylmuramoyl-(N-acetylglucosamine)-L-alanyl-gamma-D-glutamyl-L-lysyl-D-alanyl-D-alanine. MurAc(oyl-L-Ala-D-gamma-Glu-L-Lys-D-Ala-D-Ala)-diphospho-undecaprenol + UDP-N-acetyl-alpha-D-glucosamine <=> Undecaprenyl-diphospho-N-acetylmuramoyl-(N-acetylglucosamine)-L-alanyl-gamma-D-glutamyl-L-lysyl-D-alanyl-D-alanine + UDP (R05662, EC 2.4.1.227). Catalysed by UDP-N-acetylglucosamine--N-acetylmuramyl-(pentapeptide) pyrophosphoryl-undecaprenol N-acetylglucosamine transferase: murG (AT01_3199).
- UDP-N-acetylmuramoyl-L-alanyl-D-glutamate => UDP-N-acetylmuramoyl-L-alanyl-gamma-D-glutamyl-meso-2,6-diaminopimelate. ATP + UDP-N-acetylmuramoyl-L-alanyl-D-glutamate + meso-2,6-Diaminoheptanedioate <=> ADP + Orthophosphate + UDP-N-acetylmuramoyl-L-alanyl-gamma-D-glutamyl-meso-2,6-diaminopimelate (R02788, EC 6.3.2.13). Catalysed by UDP-N-acetylmuramoyl-L-alanyl-D-glutamate--2,6-diaminopimelate ligase: murE (AT01_3194).
- UDP-N-acetylmuramoyl-L-alanyl-gamma-D-glutamyl-meso-2,6-diaminopimelate + D-Alanyl-D-alanine => UDP-N-acetylmuramoyl-L-alanyl-D-glutamyl-6-carboxy-L-lysyl-D-alanyl-D-alanine. ATP + UDP-N-acetylmuramoyl-L-alanyl-gamma-D-glutamyl-meso-2,6-diaminopimelate + D-Alanyl-D-alanine <=> ADP + Orthophosphate + UDP-N-acetylmuramoyl-L-alanyl-D-glutamyl-6-carboxy-L-lysyl-D-alanyl-D-alanine (R04617, EC 6.3.2.10). Catalysed by UDP-N-acetylmuramoyl-tripeptide--D-alanyl-D-alanine ligase: murF.
- UDP-N-acetylmuramoyl-L-alanyl-D-glutamyl-6-carboxy-L-lysyl-D-alanyl-D-alanine + di-trans,poly-cis-Undecaprenyl phosphate => Undecaprenyl-diphospho-N-acetylmuramoyl-L-alanyl-D-glutamyl-meso-2,6-diaminopimeloyl-D-alanyl-D-alanine. UDP-N-acetylmuramoyl-L-alanyl-D-glutamyl-6-carboxy-L-lysyl-D-alanyl-D-alanine + di-trans,poly-cis-Undecaprenyl phosphate <=> UMP + Undecaprenyl-diphospho-N-acetylmuramoyl-L-alanyl-D-glutamyl-meso-2,6-diaminopimeloyl-D-alanyl-D-alanine (R05630, EC 2.7.8.13). Catalysed by phospho-N-acetylmuramoyl-pentapeptide-transferase: mraY.
- Undecaprenyl-diphospho-N-acetylmuramoyl-L-alanyl-D-glutamyl-meso-2,6-diaminopimeloyl-D-alanyl-D-alanine => Undecaprenyl-diphospho-N-acetylmuramoyl-(N-acetylglucosamine)-L-alanyl-D-glutamyl-meso-2,6-diaminopimeloyl-D-alanyl-D-alanine. Undecaprenyl-diphospho-N-acetylmuramoyl-L-alanyl-D-glutamyl-meso-2,6-diaminopimeloyl-D-alanyl-D-alanine + UDP-N-acetyl-alpha-D-glucosamine <=> Undecaprenyl-diphospho-N-acetylmuramoyl-(N-acetylglucosamine)-L-alanyl-D-glutamyl-meso-2,6-diaminopimeloyl-D-alanyl-D-alanine + UDP (R05032, EC 2.4.1.227). Catalysed by UDP-N-acetylglucosamine--N-acetylmuramyl-(pentapeptide) pyrophosphoryl-undecaprenol N-acetylglucosamine transferase: murG.
- UDP-N-acetyl-3-(1-carboxyvinyl)-D-glucosamine => UDP-N-acetylmuramate. UDP-N-acetylmuramate + NADP+ <=> UDP-N-acetyl-3-(1-carboxyvinyl)-D-glucosamine + NADPH + H+ (R03192, EC 1.3.1.98). Catalysed by UDP-N-acetylmuramate dehydrogenase: murB.
- D-Alanine <=> D-Alanyl-D-alanine. ATP + 2 D-Alanine <=> ADP + Orthophosphate + D-Alanyl-D-alanine (R01150, EC 6.3.2.4). Catalysed by D-alanine-D-alanine ligase: AT01_1521, ddlB (AT01_3201).
- trans,trans-Farnesyl diphosphate => di-trans,poly-cis-Undecaprenyl diphosphate. trans,trans-Farnesyl diphosphate + 8 Isopentenyl diphosphate <=> di-trans,poly-cis-Undecaprenyl diphosphate + 8 Diphosphate (R06447, EC 2.5.1.31). Catalysed by undecaprenyl diphosphate synthase: uppS (AT01_1592).
- di-trans,poly-cis-Undecaprenyl diphosphate => di-trans,poly-cis-Undecaprenyl phosphate. di-trans,poly-cis-Undecaprenyl diphosphate + H2O <=> di-trans,poly-cis-Undecaprenyl phosphate + Orthophosphate (R05627, EC 3.6.1.27). Catalysed by undecaprenyl-diphosphatase: uppP (AT01_1965); undecaprenyl-diphosphatase: AT01_1028.

Other genes on the map
- dacC (AT01_1033): D-alanyl-D-alanine carboxypeptidase dacC [K07258; EC 3.4.16.4]
- mtgA (AT01_2016): monofunctional biosynthetic peptidoglycan transglycosylase [K03814; EC 2.4.99.28]
- AT01_2694: penicillin-binding, 1A family protein [K05366; EC 2.4.99.28, 3.4.16.4]
- dacB (AT01_2959): D-alanyl-D-alanine carboxypeptidase/D-alanyl-D-alanine-endopeptidase [K07259; EC 3.4.16.4, 3.4.21.-]
- AT01_3193: penicillin binding transpeptidase domain protein [K03587; EC 3.4.16.4]
- ftsW (AT01_3198): cell division protein FtsW [K03588; EC 2.4.99.28]
- mrcB (AT01_3255): penicillin-binding protein 1B [K05365; EC 2.4.99.28, 3.4.16.4]
- pbpC (AT01_3539): penicillin-binding protein 1C [K05367; EC 2.4.99.28]
- dacA (AT01_3734): D-alanyl-D-alanine carboxypeptidase dacA [K07258; EC 3.4.16.4]
- mrdB (AT01_3736): rod shape-determining protein RodA [K05837; EC 2.4.99.28]
- mrdA (AT01_3737): penicillin-binding protein 2 [K05515; EC 3.4.16.4]
- ftsI (AT01_816): peptidoglycan synthase ftsI [K03587; EC 3.4.16.4]

Compounds on the reference map, across all species
UDP-N-acetyl-alpha-D-glucosamine; D-Alanine; trans,trans-Farnesyl diphosphate; UDP-N-acetylmuramoyl-L-alanyl-D-glutamate; D-Alanyl-D-alanine; UDP-N-acetylmuramate; UDP-N-acetylmuramoyl-L-alanine; di-trans,poly-cis-Undecaprenyl diphosphate; UDP-N-acetyl-3-(1-carboxyvinyl)-D-glucosamine; UDPMurNAc(oyl-L-Ala-D-gamma-Glu-L-Lys-D-Ala-D-Ala); MurAc(oyl-L-Ala-D-gamma-Glu-L-Lys-D-Ala-D-Ala)-diphospho-undecaprenol; UDP-N-acetylmuramoyl-L-alanyl-gamma-D-glutamyl-meso-2,6-diaminopimelate; UDP-N-acetylmuramoyl-L-alanyl-D-glutamyl-6-carboxy-L-lysyl-D-alanyl-D-alanine; UDP-N-acetylmuramoyl-L-alanyl-gamma-D-glutamyl-L-lysine; Undecaprenyl-diphospho-N-acetylmuramoyl-(N-acetylglucosamine)-L-alanyl-gamma-D-glutamyl-L-lysyl-D-alanyl-D-alanine; Undecaprenyl-diphospho-N-acetylmuramoyl-(N-acetylglucosamine)-L-alanyl-D-isoglutaminyl-L-lysyl-D-alanyl-D-alanine; Undecaprenyl-diphospho-N-acetylmuramoyl-(N-acetylglucosamine)-L-alanyl-D-isoglutaminyl-L-lysyl-(glycyl)5-D-alanyl-D-alanine; Crosslinked peptidoglycan; Undecaprenyl-diphospho-N-acetylmuramoyl-L-alanyl-D-glutamyl-meso-2,6-diaminopimeloyl-D-alanyl-D-alanine; Undecaprenyl-diphospho-N-acetylmuramoyl-(N-acetylglucosamine)-L-alanyl-D-glutamyl-meso-2,6-diaminopimeloyl-D-alanyl-D-alanine; Undecaprenyl-diphospho-N-acetylmuramoyl-(N-acetylglucosamine)-L-alanyl-D-isoglutaminyl-L-lysyl-(glycyl)-D-alanyl-D-alanine; Undecaprenyl-diphospho-N-acetylmuramoyl-(N-acetylglucosamine)-L-alanyl-D-isoglutaminyl-L-lysyl-(glycyl)3-D-alanyl-D-alanine; Undecaprenyl-diphospho-N-acetylmuramoyl-(N-acetylglucosamine)-L-alanyl-gamma-D-glutamyl-L-lysyl-(L-alanyl-L-alanyl)-D-alanyl-D-alanine; Undecaprenyl-diphospho-N-acetylmuramoyl-(N-acetylglucosamine)-L-alanyl-gamma-D-glutamyl-L-lysyl-(L-alanyl)-D-alanyl-D-alanine; di-trans,poly-cis-Undecaprenyl phosphate; di-trans,poly-cis-Undecaprenol; UDP-N-acetyl-alpha-D-muramoyl-L-alanyl-L-glutamate

The pathway described above: Peptidoglycan biosynthesis - Yersinia aldovae
KEGG pathway yal00550
Class: Metabolism > Glycan biosynthesis and metabolism

Peptidoglycan is a macromolecule made of long aminosugar strands cross-linked by short peptides. It forms the cell wall in bacteria surrounding the cytoplasmic membrane. The glycan strands are typically comprised of repeating N-acetylglucosamine (GlcNAc) and N-acetylmuramic acid (MurNAc) disaccharides. Each MurNAc is linked to a peptide of three to five amino acid residues. Disaccharide subunits are first assembled on the cytoplasmic side of the bacterial membrane on a polyisoprenoid anchor (lipid I and II). Polymerization of disaccharide subunits by transglycosylases and cross-linking of glycan strands by transpeptidases occur on the other side of the membrane. Bacterial cell wall biosynthesis inhibitors form a major class of antibiotics.

Related pathways
- D-Amino acid metabolism; Amino sugar and nucleotide sugar metabolism; Terpenoid backbone biosynthesis
